Organism: Marinomonas rhizomae. Proteins placed by automatic annotation (unreviewed entries).

Sub-pathway: 3-deoxy-D-manno-octulosonate from D-ribulose 5-phosphate
Step 2 of 3: 3-deoxy-8-phosphooctulonate synthase (EC 2.5.1.55). Genes: kdsA (DFP80_108151, A0A366J8E6)
  D-arabinose 5-phosphate + phosphoenolpyruvate + H2O = 3-deoxy-alpha-D-manno-2-octulosonate-8-phosphate + phosphate [RHEA:14053]

Pathway: 3-deoxy-D-manno-octulosonate biosynthesis (carbohydrate biosynthesis) in Marinomonas rhizomae.
